L-valine biosynthesis in Halovenus aranensis

Class: Amino-acid biosynthesis. Proteins placed by automatic annotation (unreviewed entries).

Sub-pathway: L-valine from pyruvate
Step 1 of 4: acetolactate synthase (EC 2.2.1.6). Genes: SAMN05216226_10599 (A0A1G8UT06)
  2 pyruvate + H(+) = (2S)-2-acetolactate + CO2 [RHEA:25249]
Step 2 of 4: ketol-acid reductoisomerase (NADP(+)) (EC 1.1.1.86); ketol-acid reductoisomerase [NAD(P)(+)] (EC 1.1.1.383); ketol-acid reductoisomerase (NAD(+)) (EC 1.1.1.382). Genes: ilvC (SAMN05216226_10597, A0A1G8USQ8)
  (2R)-2,3-dihydroxy-3-methylbutanoate + NADP(+) = (2S)-2-acetolactate + NADPH + H(+) [RHEA:22068]
  (2R,3R)-2,3-dihydroxy-3-methylpentanoate + NADP(+) = (S)-2-ethyl-2-hydroxy-3-oxobutanoate + NADPH + H(+) [RHEA:13493]
  (2R)-2,3-dihydroxy-3-methylbutanoate + NAD(+) = (2S)-2-acetolactate + NADH + H(+) [RHEA:30627]
Step 3 of 4: dihydroxy-acid dehydratase (EC 4.2.1.9). Genes: ilvD (SAMN05216226_105101, A0A1G8USR1)
  (2R,3R)-2,3-dihydroxy-3-methylpentanoate = (S)-3-methyl-2-oxopentanoate + H2O [RHEA:27694]
  (2R)-2,3-dihydroxy-3-methylbutanoate = 3-methyl-2-oxobutanoate + H2O [RHEA:24809]
Step 4 of 4: branched-chain-amino-acid transaminase (EC 2.6.1.42). Genes: ilvE (SAMN05216226_105191, A0A1G8V023)
  L-valine + 2-oxoglutarate = 3-methyl-2-oxobutanoate + L-glutamate [RHEA:24813]
  L-isoleucine + 2-oxoglutarate = (S)-3-methyl-2-oxopentanoate + L-glutamate [RHEA:24801]
  L-leucine + 2-oxoglutarate = 4-methyl-2-oxopentanoate + L-glutamate [RHEA:18321]

Not placed at a step:
Other members. Genes: SAMN05216226_10598 (A0A1G8USJ3)
